Organism: Oryza longistaminata

Inferred computationally, by protein orthology, from the curated rice pathway; names of forms and residue numbers follow that pathway's proteins.

Steps, following the curated links (steps without a link are placed after those that make their inputs):

Step 1: Formation of 3-ketosphinganine
Reaction: L-Ser [cytosol] + PALM-CoA [cytosol] -> 3-ketosphinganine [endoplasmic reticulum membrane] + CO2 [cytosol] + CoA-SH [cytosol]
Enzyme or catalyst: SPT [endoplasmic reticulum membrane], serine C-palmitoyltransferase activity (EC 2.3.1.50)
Where:
  L-Ser = L-serine zwitterion
  PALM-CoA = palmitoyl-CoA(4-)
  3-ketosphinganine = 3-dehydrosphinganine
  CoA-SH = coenzyme A(4-)
  SPT = any of KN539481.1_FG001, KN538848.1_FG009, KN538909.1_FG007, KN539284.1_FG009, KN540740.1_FG003, KN538848.1_FG008, KN538848.1_FG014

Step 2: Formation of sphinganine
Reaction: 3-ketosphinganine [endoplasmic reticulum membrane] + NADPH [cytosol] -> SPA [endoplasmic reticulum membrane] + NADP+ [cytosol]
Enzyme or catalyst: KN538719.1_FG074 [endoplasmic reticulum membrane], 3-dehydrosphinganine reductase activity (EC 1.1.1.102)
Where:
  SPA = sphinganine

Step 3: Formation of dihydroceramide
Reaction: SPA [endoplasmic reticulum membrane] + LCFA-CoA [cytosol] -> DHCE [endoplasmic reticulum membrane] + CoA-SH [cytosol]
Enzyme or catalyst: SAT [endoplasmic reticulum membrane], sphingosine N-acyltransferase activity (EC 2.3.1.24)
Where:
  LCFA-CoA = long-chain fatty acyl-CoA
  DHCE = dihydroceramide
  SAT = any of KN538688.1_FG180, KN539426.1_FG002, KN538841.1_FG021
Leads to: step 6, step 5, step 4

Step 4: Formation of ceramide 1-phosphate
Reaction: CERA [endoplasmic reticulum membrane] + ATP [cytosol] -> ADP [cytosol] + C1P [endoplasmic reticulum membrane]
Enzyme or catalyst: KN539030.1_FG010 [cytosol], ceramide kinase activity (EC 2.7.1.138)
Where:
  CERA = N-acylsphingoid
  C1P = N-acylsphingosine 1-phosphate

Step 5: Formation of phytoceramide
Reaction: O2 [cytosol] + DHCE [endoplasmic reticulum membrane] + NADPH [cytosol] -> phytoceramide [endoplasmic reticulum membrane] + H2O + NADP+ [cytosol]
Enzyme or catalyst: FAH [endoplasmic reticulum membrane], fatty acid 2-hydroxylase activity
Where:
  FAH = any of KN540323.1_FG001, KN539861.1_FG003

Step 6: Formation of CERA
Reaction: DHCE [endoplasmic reticulum membrane] + O2 [cytosol] + NADPH [cytosol] -> CERA [endoplasmic reticulum membrane] + H2O + NADP+ [cytosol]
Enzyme or catalyst: KN539013.1_FG014 [endoplasmic reticulum membrane], sphingolipid delta-4 desaturase activity (EC 1.14.19.17)

Step 7: Formation of phosphoethanolamine
Reaction: SPAP -> HXAL + PETA
Location: cytosol
Enzyme or catalyst: KN538826.1_FG024 [endoplasmic reticulum membrane], sphinganine-1-phosphate aldolase activity (EC 4.1.2.27)
Where:
  SPAP = sphinganine 1-phosphate(1-)
  HXAL = hexadecanal
  PETA = O-phosphoethanolamine

Participating genes (16): KN538688.1_FG180, KN538719.1_FG074, KN538826.1_FG024, KN538841.1_FG021, KN538848.1_FG008, KN538848.1_FG009, KN538848.1_FG014, KN538909.1_FG007, KN539013.1_FG014, KN539030.1_FG010, KN539284.1_FG009, KN539426.1_FG002, KN539481.1_FG001, KN539861.1_FG003, KN540323.1_FG001, KN540740.1_FG003

Pathway: Sphingolipid metabolism
Plant Reactome R-OLO-1119325; GO: sphingolipid metabolic process (GO:0006665)

Parent pathway: Fatty acid and lipid metabolism